Pantothenate and CoA biosynthesis - Kangiella profundi
KEGG pathway kpd00770
Organism: Kangiella profundi (Prokaryotes > Bacteria > other Gammaproteobacteria > Kangiella)
Derived from the reference map by orthology, which does not show that the pathway is active here.
Class: Metabolism > Metabolism of cofactors and vitamins

[Coenzyme A biosynthesis, pantothenate => CoA (module M00120, complete in this genome)]
1) Pantothenate => D-4'-Phosphopantothenate. ATP + Pantothenate <=> ADP + D-4'-Phosphopantothenate (R03018, EC 2.7.1.33). Catalysed by type III pantothenate kinase: CW740_01855.
2) D-4'-Phosphopantothenate => (R)-4'-Phosphopantothenoyl-L-cysteine. CTP + D-4'-Phosphopantothenate + L-Cysteine <=> CMP + Diphosphate + (R)-4'-Phosphopantothenoyl-L-cysteine (R04231, EC 6.3.2.5). Catalysed by phosphopantothenoylcysteine decarboxylase / phosphopantothenate---cysteine ligase: coaBC (CW740_10360).
3) (R)-4'-Phosphopantothenoyl-L-cysteine => Pantetheine 4'-phosphate. (R)-4'-Phosphopantothenoyl-L-cysteine <=> Pantetheine 4'-phosphate + CO2 (R03269, EC 4.1.1.36). Catalysed by phosphopantothenoylcysteine decarboxylase / phosphopantothenate---cysteine ligase: coaBC.
4) Pantetheine 4'-phosphate <=> Dephospho-CoA. ATP + Pantetheine 4'-phosphate <=> Diphosphate + Dephospho-CoA (R03035, EC 2.7.7.3). Catalysed by pantetheine-phosphate adenylyltransferase: CW740_10415.
5) Dephospho-CoA => CoA. ATP + Dephospho-CoA <=> ADP + CoA (R00130, EC 2.7.1.24). Catalysed by dephospho-CoA kinase: CW740_03235.

[Further reactions]
3-Methyl-2-oxobutanoic acid => 2-Dehydropantoate. 5,10-Methylenetetrahydrofolate + 3-Methyl-2-oxobutanoic acid + H2O <=> Tetrahydrofolate + 2-Dehydropantoate (R01226, EC 2.1.2.11). Catalysed by 3-methyl-2-oxobutanoate hydroxymethyltransferase: panB (CW740_01495).
(R)-Pantoate + beta-Alanine => Pantothenate. ATP + (R)-Pantoate + beta-Alanine <=> AMP + Diphosphate + Pantothenate (R02473, EC 6.3.2.1). Catalysed by pantoate--beta-alanine ligase: CW740_01490.
Pantetheine 4'-phosphate <=> Dephospho-CoA. Dephospho-CoA + H2O <=> Pantetheine 4'-phosphate + AMP (R03036, EC 3.6.1.9). Catalysed by nucleoside triphosphate diphosphatase: CW740_03875.
CoA + Apo-[acyl-carrier protein] => Acyl-carrier protein + Adenosine 3',5'-bisphosphate. CoA + Apo-[acyl-carrier protein] <=> Adenosine 3',5'-bisphosphate + Acyl-carrier protein (R01625, EC 2.7.8.7). Catalysed by holo-[acyl-carrier protein] synthase: CW740_03455.
3-Ureidopropionate => beta-Alanine. 3-Ureidopropionate + H2O <=> beta-Alanine + CO2 + Ammonia (R00905, EC 3.5.1.6). Catalysed by beta-ureidopropionase / N-carbamoyl-L-amino-acid hydrolase: CW740_09660.
Pantetheine => Pantetheine 4'-phosphate. ATP + Pantetheine <=> ADP + Pantetheine 4'-phosphate (R02971, EC 2.7.1.33). Catalysed by type III pantothenate kinase: CW740_01855.
N-((R)-Pantothenoyl)-L-cysteine => (R)-4'-Phosphopantothenoyl-L-cysteine. ATP + N-((R)-Pantothenoyl)-L-cysteine <=> ADP + (R)-4'-Phosphopantothenoyl-L-cysteine (R04391, EC 2.7.1.33). Catalysed by type III pantothenate kinase: CW740_01855.

[Modules complete in this genome]
Coenzyme A biosynthesis, pantothenate => CoA (M00120)
